EMBL GEMs Bartonella rochalimae ATCC BAA 1498: Anaplerotic Reactions
Organism: Bartonella rochalimae ATCC BAA 1498
3 reactions and 5 genes.
The model file names no subsystems; reactions are grouped by the subsystem or pathway that their identifiers have in BiGG, VMH, KEGG or MetaCyc, so a group may be only a fragment of its pathway.

reaction | equation | compartment | EC | gene rule | PMID
ME2: Malic enzyme (NADP) | L-Malate + NADP+ → CO2 + NADPH + Pyruvate | cytosol | 1.1.1.40 | WP_035005510.1 or WP_035005955.1 | -
PPA: Inorganic diphosphatase | H2O + Diphosphate → H+ + 2 Phosphate | cytosol | 3.6.1.1 | WP_035005729.1 or WP_035005960.1 or WP_035006295.1 | -
PPA2: Inorganic triphosphatase | H2O + Inorganic triphosphate → H+ + Phosphate + Diphosphate | cytosol | 3.6.1.25 | WP_035005729.1 | -